CTP biosynthesis via de novo pathway in Leptospira kanakyensis

Class: Pyrimidine metabolism. Proteins placed by automatic annotation (unreviewed entries).

Sub-pathway: UDP from UMP (UMPK route)
Step 1 of 1: UMP kinase (EC 2.7.4.22). Genes: pyrH (EHQ18_01275, A0A6N4QQJ2)
  UMP + ATP = UDP + ADP [RHEA:24400]

Sub-pathway: CTP from UDP
Step 2 of 2: CTP synthase (glutamine hydrolyzing) (EC 6.3.4.2). Genes: pyrG (EHQ18_05240, A0A6N4Q4X9)
  UTP + L-glutamine + ATP + H2O = CTP + L-glutamate + ADP + phosphate + 2 H(+) [RHEA:26426]
  UTP + NH4(+) + ATP = CTP + ADP + phosphate + 2 H(+) [RHEA:16597]
  L-glutamine + H2O = L-glutamate + NH4(+) [RHEA:15889]
